Pentose phosphate pathway - Candidatus Nitrosacidococcus tergens
KEGG pathway ntg00030
Organism: Candidatus Nitrosacidococcus tergens (Prokaryotes > Bacteria > other Gammaproteobacteria > Nitrosacidococcus)
Derived from the reference map by orthology, which does not show that the pathway is active here.
Only part of this genome's gene assignments is listed here.
Class: Metabolism > Carbohydrate metabolism

The pentose phosphate pathway is a process of glucose turnover that produces NADPH as reducing equivalents and pentoses as essential parts of nucleotides. There are two different phases in the pathway. One is irreversible oxidative phase in which glucose-6P is converted to ribulose-5P by oxidative decarboxylation, and NADPH is generated. The other is reversible non-oxidative phase in which phosphorylated sugars are interconverted to generate xylulose-5P, ribulose-5P, and ribose-5P. Phosphoribosyl pyrophosphate (PRPP) formed from ribose-5P is an activated compound used in the biosynthesis of histidine and purine/pyrimidine nucleotides. This pathway map also shows the Entner-Doudoroff pathway where 6-P-gluconate is dehydrated and then cleaved into pyruvate and glyceraldehyde-3P.

Pentose phosphate pathway (Pentose phosphate cycle) (module M00004, complete in this genome):
1. beta-D-Glucose 6-phosphate => D-Glucono-1,5-lactone 6-phosphate. beta-D-Glucose 6-phosphate + NADP+ <=> D-Glucono-1,5-lactone 6-phosphate + NADPH + H+ (R02736, EC 1.1.1.363, 1.1.1.49). Catalysed by glucose-6-phosphate 1-dehydrogenase: zwf (NSCAC_1177). Alternatively: beta-D-Glucose 6-phosphate + NAD+ <=> D-Glucono-1,5-lactone 6-phosphate + NADH + H+ (R10907, EC 1.1.1.363). Catalysed by glucose-6-phosphate 1-dehydrogenase: zwf.
2. D-Glucono-1,5-lactone 6-phosphate => 6-Phospho-D-gluconate. D-Glucono-1,5-lactone 6-phosphate + H2O <=> 6-Phospho-D-gluconate (R02035, EC 3.1.1.31). Catalysed by 6-phosphogluconolactonase: pgl (NSCAC_0942).
3. 6-Phospho-D-gluconate => D-Ribulose 5-phosphate. 6-Phospho-D-gluconate + NADP+ <=> D-Ribulose 5-phosphate + CO2 + NADPH + H+ (R01528, EC 1.1.1.44). Catalysed by 6-phosphogluconate dehydrogenase: gnd (NSCAC_1176). Alternatively: 6-Phospho-D-gluconate + NAD+ <=> D-Ribulose 5-phosphate + CO2 + NADH + H+ (R10221, EC 1.1.1.343). Catalysed by 6-phosphogluconate dehydrogenase: gnd.
4. D-Ribulose 5-phosphate <=> D-Xylulose 5-phosphate (R01529, EC 5.1.3.1). Catalysed by ribulose-phosphate 3-epimerase: rpe (NSCAC_1267).
5. From the product of step 3: D-Ribulose 5-phosphate <=> D-Ribose 5-phosphate. D-Ribose 5-phosphate <=> D-Ribulose 5-phosphate (R01056, EC 5.3.1.6). Catalysed by ribose 5-phosphate isomerase A: rpiA (NSCAC_1520).
6. D-Ribose 5-phosphate + D-Xylulose 5-phosphate <=> Sedoheptulose 7-phosphate + D-Glyceraldehyde 3-phosphate. Sedoheptulose 7-phosphate + D-Glyceraldehyde 3-phosphate <=> D-Ribose 5-phosphate + D-Xylulose 5-phosphate (R01641, EC 2.2.1.1). Catalysed by transketolase: tktA (NSCAC_0209).
7. Sedoheptulose 7-phosphate + D-Glyceraldehyde 3-phosphate <=> D-Erythrose 4-phosphate + D-Fructose 6-phosphate (R08575, EC 2.2.1.2). Catalysed by transaldolase: tal (NSCAC_0980).
8. D-Erythrose 4-phosphate + D-Xylulose 5-phosphate <=> D-Fructose 6-phosphate + D-Glyceraldehyde 3-phosphate. D-Fructose 6-phosphate + D-Glyceraldehyde 3-phosphate <=> D-Erythrose 4-phosphate + D-Xylulose 5-phosphate (R01067, EC 2.2.1.1). Catalysed by transketolase: tktA.
9. D-Fructose 6-phosphate <=> alpha-D-Glucose 6-phosphate. alpha-D-Glucose 6-phosphate <=> D-Fructose 6-phosphate (R13199, EC 5.3.1.9). Catalysed by glucose-6-phosphate isomerase: pgi (NSCAC_1119).
10. alpha-D-Glucose 6-phosphate <=> beta-D-Glucose 6-phosphate (R02739, EC 5.3.1.9). Catalysed by glucose-6-phosphate isomerase: pgi.

Formaldehyde assimilation, ribulose monophosphate pathway (module M00345, partly present):
1. D-Ribulose 5-phosphate + Formaldehyde <=> D-arabino-Hex-3-ulose 6-phosphate. Reaction R05338.
2. D-arabino-Hex-3-ulose 6-phosphate <=> D-Fructose 6-phosphate. Reaction R05339.
3. D-Fructose 6-phosphate => D-Fructose 1,6-bisphosphate. ATP + D-Fructose 6-phosphate <=> ADP + D-Fructose 1,6-bisphosphate (R00756, EC 2.7.1.11). Catalysed by ATP-dependent phosphofructokinase / diphosphate-dependent phosphofructokinase: pfp (NSCAC_1402).
4. D-Fructose 1,6-bisphosphate <=> D-Glyceraldehyde 3-phosphate. D-Fructose 1,6-bisphosphate <=> Glycerone phosphate + D-Glyceraldehyde 3-phosphate (R01068, EC 4.1.2.13). Catalysed by fructose-bisphosphate aldolase, class II: fba (NSCAC_0213).

Further reactions:
- D-Ribose 5-phosphate <=> 5-Phospho-alpha-D-ribose 1-diphosphate. ATP + D-Ribose 5-phosphate <=> AMP + 5-Phospho-alpha-D-ribose 1-diphosphate (R01049, EC 2.7.6.1). Catalysed by ribose-phosphate pyrophosphokinase: prs (NSCAC_1743).
- D-Fructose 6-phosphate <=> D-Fructose 1,6-bisphosphate. Diphosphate + D-Fructose 6-phosphate <=> Orthophosphate + D-Fructose 1,6-bisphosphate (R00764, EC 2.7.1.90). Catalysed by ATP-dependent phosphofructokinase / diphosphate-dependent phosphofructokinase: pfp.
- D-Fructose 1,6-bisphosphate => D-Fructose 6-phosphate. D-Fructose 1,6-bisphosphate + H2O <=> D-Fructose 6-phosphate + Orthophosphate (R00762, EC 3.1.3.11). Catalysed by fructose-1,6-bisphosphatase I: fbp (NSCAC_0004).
- alpha-D-Glucose 6-phosphate <=> beta-D-Fructose 6-phosphate (R02740, EC 5.3.1.9). Catalysed by glucose-6-phosphate isomerase: pgi.
- alpha-D-Ribose 1-phosphate <=> D-Ribose 5-phosphate (R01057, EC 5.4.2.2). Catalysed by phosphoglucomutase: pgm (NSCAC_1039); phosphomannomutase / phosphoglucomutase: algC (NSCAC_1698).

Modules complete in this genome:
- Pentose phosphate pathway (Pentose phosphate cycle) (M00004)
- PRPP biosynthesis, ribose-5P => PRPP (M00005)
- Pentose phosphate pathway, oxidative phase, glucose-6P => ribulose-5P (M00006)
- Pentose phosphate pathway, non-oxidative phase, fructose-6P => ribose-5P (M00007)
